Fanconi anemia pathway - Babesia bigemina
KEGG pathway bbig03460
Organism: Babesia bigemina (Eukaryotes > Protists > Alveolates > Apicomplexans)
Derived from the reference map by orthology, which does not show that the pathway is active here.
Only part of this genome's gene assignments is listed here.
Class: Genetic Information Processing > Replication and repair

Interactions and regulation (reference wiring, genes placed by orthology):
- The complex of BBBOND_0104790 [BLM] + BBBOND_0401420 [RMI1] + BBBOND_0212220 [TOP3]/BBBOND_0302830 [TOP3] binds BBBOND_0100790 [RFA2].

Genes:
- BBBOND_0102250: DNA polymerase family B family protein, putative [K02350; EC 2.7.7.7]
- BBBOND_0212220: DNA topoisomerase, putative [K03165; EC 5.6.2.1]
- BBBOND_0302830: DNA topoisomerase family protein, putative [K03165; EC 5.6.2.1]
- BBBOND_0203740: Rad51 protein, putative [K04482]
- BBBOND_0211250: phosphatidylinositol 3-and 4-kinase family protein, putative [K06640; EC 2.7.11.1]
- BBBOND_0100790: hypothetical protein, conserved [K10739]
- BBBOND_0104790: ATP-dependent DNA helicase, RecQ family protein, putative [K10901; EC 5.6.2.4]
- BBBOND_0401420: hypothetical protein, conserved [K10990]
